L-histidine biosynthesis in Chthoniobacter flavus Ellin428

Class: Amino-acid biosynthesis. Proteins placed by automatic annotation (unreviewed entries).

Sub-pathway: L-histidine from 5-phospho-alpha-D-ribose 1-diphosphate
Step 1 of 9: ATP phosphoribosyltransferase (EC 2.4.2.17). Genes: hisG (CfE428DRAFT_5666, B4D9S6)
  1-(5-phospho-beta-D-ribosyl)-ATP + diphosphate = 5-phospho-alpha-D-ribose 1-diphosphate + ATP [RHEA:18473]
Step 3 of 9: phosphoribosyl-AMP cyclohydrolase (EC 3.5.4.19); phosphoribosyl-ATP diphosphatase (EC 3.6.1.31). Genes: hisI (CfE428DRAFT_0600, B4CVB3)
  1-(5-phospho-beta-D-ribosyl)-5'-AMP + H2O = 1-(5-phospho-beta-D-ribosyl)-5-[(5-phospho-beta-D-ribosylamino)methylideneamino]imidazole-4-carboxamide [RHEA:20049]
  1-(5-phospho-beta-D-ribosyl)-ATP + H2O = 1-(5-phospho-beta-D-ribosyl)-5'-AMP + diphosphate + H(+) [RHEA:22828]
Step 4 of 9: 1-(5-phosphoribosyl)-5-[(5-phosphoribosylamino)methylideneamino]imidazole-4-carboxamide isomerase (EC 5.3.1.16). Genes: hisA (CfE428DRAFT_1478, B4CY37)
  1-(5-phospho-beta-D-ribosyl)-5-[(5-phospho-beta-D-ribosylamino)methylideneamino]imidazole-4-carboxamide = 5-[(5-phospho-1-deoxy-D-ribulos-1-ylimino)methylamino]-1-(5-phospho-beta-D-ribosyl)imidazole-4-carboxamide [RHEA:15469]
Step 5 of 9: imidazole glycerol-phosphate synthase (EC 4.3.2.10). Genes: hisF (CfE428DRAFT_4932, B4D7L7)
  5-[(5-phospho-1-deoxy-D-ribulos-1-ylimino)methylamino]-1-(5-phospho-beta-D-ribosyl)imidazole-4-carboxamide + L-glutamine = D-erythro-1-(imidazol-4-yl)glycerol 3-phosphate + 5-amino-1-(5-phospho-beta-D-ribosyl)imidazole-4-carboxamide + L-glutamate + H(+) [RHEA:24793]
Step 5 of 9: imidazole glycerol-phosphate synthase (EC 4.3.2.10); glutaminase (EC 3.5.1.2). Genes: hisH (CfE428DRAFT_1466, B4CY25)
  5-[(5-phospho-1-deoxy-D-ribulos-1-ylimino)methylamino]-1-(5-phospho-beta-D-ribosyl)imidazole-4-carboxamide + L-glutamine = D-erythro-1-(imidazol-4-yl)glycerol 3-phosphate + 5-amino-1-(5-phospho-beta-D-ribosyl)imidazole-4-carboxamide + L-glutamate + H(+) [RHEA:24793]
  L-glutamine + H2O = L-glutamate + NH4(+) [RHEA:15889]
Step 6 of 9: imidazoleglycerol-phosphate dehydratase (EC 4.2.1.19). Genes: hisB (CfE428DRAFT_1467, B4CY26)
  D-erythro-1-(imidazol-4-yl)glycerol 3-phosphate = 3-(imidazol-4-yl)-2-oxopropyl phosphate + H2O [RHEA:11040]
Step 7 of 9: histidinol-phosphate transaminase (EC 2.6.1.9). Genes: hisC (CfE428DRAFT_4710, B4D720)
  L-histidinol phosphate + 2-oxoglutarate = 3-(imidazol-4-yl)-2-oxopropyl phosphate + L-glutamate [RHEA:23744]
Step 8 of 9: histidinol-phosphatase (EC 3.1.3.15). Genes: CfE428DRAFT_4936 (B4D7M1)
  L-histidinol phosphate + H2O = L-histidinol + phosphate [RHEA:14465]
